AGORA2 Bilophila wadsworthia 3 1 6: Vitamin B2 metabolism
Organism: Bilophila wadsworthia 3 1 6
12 reactions and 10 genes.

reaction | equation | compartment | EC | gene rule | PMID
3,4-Dihydroxy-2-butanone-4-phosphate synthase | D-ribulose 5-phosphate(2-) → 3,4-dihydroxy-2-butanone 4-phosphate + Formate + proton | cytosol | 4.1.99.12 | 563192.3."1504_6.peg or 563192.3.2634_6".peg | -
riboflavin synthase | 4-(1-D-Ribitylamino)-5-aminouracil + 3,4-dihydroxy-2-butanone 4-phosphate → 6,7-Dimethyl-8-(1-D-ribityl)lumazine + 2 Water + hydrogenphosphate | cytosol | 2.5.1.9 | 563192.3.1503_8.peg | -
riboflavin synthase | 2 6,7-Dimethyl-8-(1-D-ribityl)lumazine → 4-(1-D-Ribitylamino)-5-aminouracil + Riboflavin | cytosol | 2.5.1.9 | 563192.3.1505_10.peg | -
Riboflavin Kinase | ATP + Riboflavin → ADP + FMN + proton | cytosol | 2.7.1.26 | 563192.3.2863_19_17.peg | -
FMN Adenylyltransferase | ATP + FMN + proton → Flavin adenine dinucleotide oxidized + Diphosphate | cytosol | 2.7.7.2 | 563192.3.2863_19_17.peg | -
diaminohydroxyphosphoribosylaminopryrimidine deaminase (25drapp) | 2,5-Diamino-6-(ribosylamino)-4-(3H)-pyrimidinone 5-phosphate + Water + proton → 5-Amino-6-(5-phosphoribosylamino)uracil + Ammonium | cytosol | 3.5.4.26 | 563192.3.1506_2_5.peg | -
5-amino-6-(5-phosphoribosylamino)uracil reductase | 5-Amino-6-(5-phosphoribosylamino)uracil + proton + Nicotinamide adenine dinucleotide phosphate - reduced → 5-Amino-6-(5-phosphoribitylamino)uracil + Nicotinamide adenine dinucleotide phosphate | cytosol | 1.1.1.193 | 563192.3.1506_2_5.peg | -
pyrimidine phosphatase | 5-Amino-6-(5-phosphoribitylamino)uracil + Water → 4-(1-D-Ribitylamino)-5-aminouracil + hydrogenphosphate | cytosol | 3.1.3.- | - | -
GTP cyclohydrolase II | GTP + 3 Water → 2,5-Diamino-6-hydroxy-4-(5-phosphoribosylamino)-pyrimidine + Formate + 2 proton + Diphosphate | cytosol | 3.5.4.25 | 563192.3.1504_6.peg | -
diaminohydroxyphosphoribosylaminopyrimidine deaminase | 2,5-Diamino-6-hydroxy-4-(5-phosphoribosylamino)-pyrimidine + Water + proton → 5-Amino-6-(5-phosphoribosylamino)uracil + Ammonium | cytosol | 3.5.4.26 | 563192.3.peg.1506 | -
GTP diphosphokinase | ATP + GTP → AMP + Guanosine 3-diphosphate 5-triphosphate + proton | cytosol | 2.7.6.5 | 563192.3.peg.2182 | -
5-Nucleotidase (dTMP) | Water + NMN → hydrogenphosphate + N-Ribosylnicotinamide | cytosol | 3.1.3.35, 3.1.3.5, 3.1.3.89 | 563192.3.peg.2693 | -